Organism: Lactuca sativa
Source: MapMan bin assignment (PLAZA 5.0)

Genes assigned to this bin (1):
- Lsat_1_v5_gn_5_5261

MapMan bin: Protein biosynthesis > organelle machinery > mitochondrial ribosome > large ribosomal subunit proteome > component mtRPL1
Identifier: 17.7.1.1.1
Parent bin: Protein biosynthesis > organelle machinery > mitochondrial ribosome > large ribosomal subunit proteome
